Organism: Solanum tuberosum
Source: MapMan bin assignment (Mercator4 v7, UniTato)

Genes assigned to this bin (4):
Soltu.DM.01G027830, Soltu.DM.06G020510, Soltu.DM.10G028420, Soltu.DM.12G000540

MapMan bin: 29 > 5 > 1 > 3
Identifier: 29.5.1.3
Parent bin: Plant organogenesis > flower formation > photoperiodic pathway
